Pathway: Phagosome - Drosophila serrata
KEGG pathway dsr04145
Organism: Drosophila serrata (Eukaryotes > Animals > Insects > Diptera)
Projected from a reference pathway through KEGG orthologs, so not all of it need apply to this organism.
Class: Cellular Processes > Transport and catabolism

Interactions and regulation (reference wiring, genes placed by orthology)
110187309 [RAB5B] binds Pi3K59F.
The complex of Dhc64C group (Dhc64C, btv, Dlic, 110184187 [DYNC1I]) + Rab7 binds the complex of alphaTub84B group (alphaTub84B, alphaTub85E, alphaTub67C, 110191208 [TUBA]) + betaTub97EF group (betaTub97EF, betaTub60D, betaTub56D, betaTub65B, betaTub85D).
alphaTub84B group binds betaTub97EF group.

Genes
Syx7 (110190705): syntaxin-7 [K08488]
Act79B (110179844): actin, larval muscle [K05692]
110180058: actin, cytoplasmic type 5-like [K05692]
Act5C (110181494): LOW QUALITY PROTEIN: actin-5C [K05692]
110182100: actin-85C-like [K05692]
Act57B (110182974): actin-57B [K05692]
Act87E (110185112): actin-87E [K05692]
110187883: actin, cytoplasmic A3a-like [K05692]
Act42A (110189526): actin-42A [K05692]
Act88F (110191952): LOW QUALITY PROTEIN: actin, indirect flight muscle [K05692]
shi (110184479): dynamin isoform X1 [K01528; EC 3.6.5.5]
Syx18 (110186372): uncharacterized protein LOC110186372 [K08492]
Sec22 (110179468): vesicle-trafficking protein SEC22b-B [K08517]
Pi3K92E (110177240): phosphatidylinositol 4,5-bisphosphate 3-kinase catalytic subunit delta isoform [K00922; EC 2.7.1.153]
Pi3K21B (110187562): LOW QUALITY PROTEIN: phosphatidylinositol 3-kinase regulatory subunit gamma [K02649]
Gapvd1 (110179074): receptor-mediated endocytosis protein 6 homolog [K27566]
Rabex-5 (110187052): LOW QUALITY PROTEIN: rab5 GDP/GTP exchange factor [K20131]
110187309: ras-related protein Rab-5B-like [K07888]
Pi3K59F (110181124): phosphatidylinositol 3-kinase catalytic subunit type 3 [K00914; EC 2.7.1.137]
Hrs (110182340): hepatocyte growth factor-regulated tyrosine kinase substrate isoform X1 [K12182]
110178416: LOW QUALITY PROTEIN: V-type proton ATPase catalytic subunit A-like [K02145; EC 7.1.2.2]
110183942: V-type proton ATPase catalytic subunit A-like [K02145; EC 7.1.2.2]
110183944: LOW QUALITY PROTEIN: V-type proton ATPase catalytic subunit A-like [K02145; EC 7.1.2.2]
Vha68-1 (110183945): V-type proton ATPase catalytic subunit A [K02145; EC 7.1.2.2]
Vha55 (110186519): V-type proton ATPase subunit B [K02147]
Vha44 (110181613): V-type proton ATPase subunit C isoform X1 [K02148]
Vha36-2 (110178310): V-type proton ATPase subunit D 1 [K02149]
Vha36-3 (110179499): probable V-type proton ATPase subunit D 2 [K02149]
Vha36-1 (110182915): V-type proton ATPase subunit D 1 [K02149]
Vha26 (110177120): V-type proton ATPase subunit E [K02150]
Vha14-1 (110178308): V-type proton ATPase subunit F 1 [K02151]
110188857: uncharacterized protein LOC110188857 [K02151]
Vha14-2 (110191096): V-type proton ATPase subunit F 1 isoform X1 [K02151]
Vha13 (110188349): V-type proton ATPase subunit G [K02152]
VhaM9.7-a (110183557): V-type proton ATPase subunit e 2 [K02153]
VhaM9.7-c (110183688): V-type proton ATPase subunit e [K02153]
VhaM9.7-b (110190387): V-type proton ATPase subunit e [K02153]
VhaM9.7-d (110191238): V-type proton ATPase subunit e 1 [K02153]
Vha100-5 (110183974): LOW QUALITY PROTEIN: V-type proton ATPase 116 kDa subunit a [K02154]
Vha100-3 (110184048): V-type proton ATPase 116 kDa subunit a [K02154]
Vha100-1 (110186300): V-type proton ATPase 116 kDa subunit a isoform X1 [K02154]
Vha100-4 (110187865): LOW QUALITY PROTEIN: V-type proton ATPase 116 kDa subunit a [K02154]
Vha100-2 (110187866): LOW QUALITY PROTEIN: V-type proton ATPase 116 kDa subunit a [K02154]
VhaAC39-1 (110183551): V-type proton ATPase subunit d 1 [K02146]
VhaAC39-2 (110188594): probable V-type proton ATPase subunit d 2 [K02146]
VhaSFD (110187348): LOW QUALITY PROTEIN: V-type proton ATPase subunit H [K02144]
Vha16-4 (110179240): V-type proton ATPase 16 kDa proteolipid subunit [K02155]
110181272: V-type proton ATPase 16 kDa proteolipid subunit-like [K02155]
110181275: V-type proton ATPase 16 kDa proteolipid subunit-like [K02155]
Vha16-5 (110185864): V-type proton ATPase 16 kDa proteolipid subunit [K02155]
Vha16-1 (110189420): V-type proton ATPase 16 kDa proteolipid subunit [K02155]
VhaPPA1-1 (110187724): V-type proton ATPase 21 kDa proteolipid subunit [K03661]
VhaPPA1-2 (110187870): V-type proton ATPase 21 kDa proteolipid subunit [K03661]
VhaAC45 (110176866): uncharacterized protein LOC110176866 [K03662]
Mon1 (110179161): vacuolar fusion protein MON1 homolog A [K20195]
Ccz1 (110185171): vacuolar fusion protein CCZ1 homolog [K27045]
Rab7 (110191382): ras-related protein Rab-7a [K07897; EC 3.6.5.2]
110191645: oxysterol-binding protein-related protein 2 [K20174]
Dhc64C (110190137): dynein heavy chain, cytoplasmic isoform X1 [K10413]
btv (110187486): LOW QUALITY PROTEIN: cytoplasmic dynein 2 heavy chain 1 [K10414]
110184187: cytoplasmic dynein 1 intermediate chain isoform X1 [K10415]
Dlic (110176036): LOW QUALITY PROTEIN: cytoplasmic dynein 1 light intermediate chain 1 [K10416]
110183763: LOW QUALITY PROTEIN: cytoplasmic dynein 2 light intermediate chain 1 [K10417]
110176930: dynein light chain 1, cytoplasmic-like [K10418]
110177185: dynein light chain 1, cytoplasmic-like [K10418]
110179406: dynein light chain 1, cytoplasmic-like [K10418]
110179918: dynein light chain 1, cytoplasmic-like [K10418]
110179919: dynein light chain 1, cytoplasmic-like [K10418]
110180073: dynein light chain 1, cytoplasmic-like [K10418]
110180396: dynein light chain 1, cytoplasmic-like [K10418]
110180397: dynein light chain 1, cytoplasmic-like [K10418]
110180528: dynein light chain 1, cytoplasmic [K10418]
110182178: dynein light chain 1, cytoplasmic-like [K10418]
110182179: dynein light chain 1, cytoplasmic-like [K10418]
110182813: dynein light chain 1, cytoplasmic-like [K10418]
110182814: dynein light chain 1, cytoplasmic-like [K10418]
110184119: dynein light chain 1, cytoplasmic-like [K10418]
110185351: dynein light chain 1, cytoplasmic-like [K10418]
110185381: dynein light chain 1, cytoplasmic-like [K10418]
Cdlc2 (110185774): dynein light chain 1, cytoplasmic [K10418]
110187184: dynein light chain 1, cytoplasmic-like [K10418]
110187606: dynein light chain 1, cytoplasmic-like [K10418]
110187610: dynein light chain 1, cytoplasmic-like [K10418]
110187611: dynein light chain 1, cytoplasmic-like [K10418]
110190283: dynein light chain 1, cytoplasmic-like [K10418]
robl62A (110178821): dynein light chain roadblock-type 2 [K10419]
robl22E (110182298): dynein light chain roadblock-type 1 [K10419]
robl37BC (110183783): uncharacterized protein LOC110183783 [K10419]
110185111: dynein light chain roadblock-type 2 [K10419]
robls54B (110189319): dynein light chain roadblock-type 1 [K10419]
robl (110189592): dynein light chain roadblock-type 2 [K10419]
110190994: dynein light chain roadblock-type 1 [K10419]
110191981: dynein light chain roadblock-type 2 [K10419]
Dlc90F (110188285): dynein light chain Tctex-type [K10420]
DCTN1-p150 (110191025): dynactin subunit 1 [K04648]
DCTN2-p50 (110189447): dynactin subunit 2 [K10424]
DCTN3-p24 (110179155): uncharacterized protein LOC110179155 [K10425]
DCTN4-p62 (110177204): dynactin subunit 4 [K10426]
DCTN5-p25 (110185780): dynactin subunit 5 [K10427]
DCTN6-p27 (110181442): dynactin subunit 6 [K10428]
Arp1 (110186803): actin-related protein 1 [K16575]
Arp10 (110175971): actin-related protein 10 [K16576]
alphaTub84B (110177136): tubulin alpha-1 chain [K07374]
alphaTub85E (110188209): tubulin alpha-2 chain [K07374]
alphaTub67C (110190534): tubulin alpha-4 chain [K07374]
110191208: tubulin alpha chain [K07374]
betaTub97EF (110176398): tubulin beta chain isoform X1 [K07375]
betaTub60D (110177149): tubulin beta-3 chain isoform X1 [K07375]
betaTub56D (110182629): tubulin beta-1 chain [K07375]
betaTub65B (110183222): probable tubulin beta chain CG32396 [K07375]
betaTub85D (110189410): LOW QUALITY PROTEIN: tubulin beta-2 chain [K07375]
Vps39 (110188070): LOW QUALITY PROTEIN: vam6/Vps39-like protein [K20183]
Vps11 (110179903): E3 ubiquitin-protein ligase PEP5 [K20179]
lt (110182816): vacuolar protein sorting-associated protein 41 homolog [K20184]
Vps16A (110186610): vacuolar protein sorting-associated protein 16 homolog [K20180]
dor (110182205): vacuolar protein sorting-associated protein 18 homolog [K20181]
car (110180126): vacuolar protein sorting-associated protein 33A [K20182]
Lamp1 (110185092): lysosome-associated membrane glycoprotein 1 [K06528]
fab1 (110177929): putative 1-phosphatidylinositol 3-phosphate 5-kinase [K00921; EC 2.7.1.150]
Nos (110183462): nitric oxide synthase [K13240; EC 1.14.13.39]
CtsL1 (110178234): cathepsin L [K01365; EC 3.4.22.15]
CtsK2 (110180009): cathepsin L1 [K01365; EC 3.4.22.15]
CtsL4 (110183368): cathepsin L1 [K01365; EC 3.4.22.15]
110183442: cathepsin L1-like [K01365; EC 3.4.22.15]
110186094: cathepsin L-like [K01365; EC 3.4.22.15]
110186103: cathepsin L1-like [K01365; EC 3.4.22.15]
110189350: cathepsin L-like [K01365; EC 3.4.22.15]
110189443: cathepsin L-like isoform X1 [K01365; EC 3.4.22.15]
CtsL2 (110189474): cathepsin L1 [K01365; EC 3.4.22.15]
110189475: zingipain-2 [K01365; EC 3.4.22.15]
110189584: cathepsin L-like [K01365; EC 3.4.22.15]
CtsB (110183232): LOW QUALITY PROTEIN: cathepsin B [K01363; EC 3.4.22.1]
110178061: lysosomal aspartic protease-like [K01379; EC 3.4.23.5]
110183091: lysosomal aspartic protease [K01379; EC 3.4.23.5]
110183092: procardosin-B [K01379; EC 3.4.23.5]
110183093: lysosomal aspartic protease [K01379; EC 3.4.23.5]
110183099: pepsin A [K01379; EC 3.4.23.5]
110183463: aspartic proteinase-like [K01379; EC 3.4.23.5]
110183464: lysosomal aspartic protease [K01379; EC 3.4.23.5]
Bace (110183869): lysosomal aspartic protease [K01379; EC 3.4.23.5]
110187874: cathepsin D [K01379; EC 3.4.23.5]
110187984: LOW QUALITY PROTEIN: lysosomal aspartic protease [K01379; EC 3.4.23.5]
110188061: lysosomal aspartic protease [K01379; EC 3.4.23.5]
110189203: lysosomal aspartic protease [K01379; EC 3.4.23.5]
cathD (110191585): lysosomal aspartic protease [K01379; EC 3.4.23.5]
Sec61alpha (110185078): protein transport protein Sec61 subunit alpha [K10956]
Sec61beta (110190920): protein transport protein Sec61 subunit beta [K09481]
Sec61gamma (110175972): protein transport protein Sec61 gamma-2 subunit [K07342]
110182940: protein transport protein Sec61 gamma-1 subunit [K07342]
Calr (110187930): calreticulin [K08057]
Cnx99A (110186457): calnexin isoform X1 [K08054]
mys (110182187): integrin beta-PS isoform X1 [K05719]
Tsp (110185566): uncharacterized protein LOC110185566 [K04659]
110185915: cartilage oligomeric matrix protein-like [K04659]
ninaD (110187473): protein croquemort [K13885]
Rac2 (110176698): ras-related protein Rac2 [K04392]
Mtl (110177300): ras-related C3 botulinum toxin substrate 1 [K04392]
RhoL (110184541): ras-like GTP-binding protein RhoL [K04392]
Rac1 (110186983): ras-related protein Rac1 [K04392]
Rubicon (110184121): uncharacterized protein LOC110184121 [K19330]
Atg6 (110191425): beclin-1-like protein [K08334]
Uvrag (110185685): UV radiation resistance-associated gene protein [K21249]
Vps15 (110186864): phosphoinositide 3-kinase regulatory subunit 4 isoform X1 [K08333; EC 2.7.11.1]
Atg8a (110184426): gamma-aminobutyric acid receptor-associated protein [K08341]
Atg8b (110188563): gamma-aminobutyric acid receptor-associated protein-like 1 [K08341]
Atg4a (110185654): cysteine protease ATG4B [K08342; EC 3.4.22.-]
Atg4b (110191872): cysteine protease ATG4D isoform X1 [K08342; EC 3.4.22.-]
Atg5 (110183532): LOW QUALITY PROTEIN: autophagy protein 5 [K08339]
Atg12 (110187065): autophagy protein 12-like [K08336]
Atg16 (110176417): autophagy-related protein 16 isoform X1 [K17890]
Atg7 (110189567): ubiquitin-like modifier-activating enzyme ATG7 [K08337]
Atg3 (110185229): LOW QUALITY PROTEIN: ubiquitin-like-conjugating enzyme ATG3 [K08343]
Rab27 (110182451): ras-related protein Rab-27A [K07885]
nSyb (110177639): vesicle-associated membrane protein 2 isoform X1 [K13504]
Syb (110178259): synaptobrevin isoform X1 [K13504]
Vamp7 (110189276): vesicle-associated membrane protein 7 [K08515]
110176354: lysozyme P [K13915; EC 3.2.1.17]
LysX (110178658): lysozyme X [K13915; EC 3.2.1.17]
LysS (110178662): lysozyme S [K13915; EC 3.2.1.17]
110178663: lysozyme B-like [K13915; EC 3.2.1.17]
110178665: lysozyme B-like [K13915; EC 3.2.1.17]
110178666: lysozyme D-like [K13915; EC 3.2.1.17]
110178667: lysozyme D [K13915; EC 3.2.1.17]
110178668: lysozyme B-like [K13915; EC 3.2.1.17]
110178669: lysozyme B-like [K13915; EC 3.2.1.17]
110182320: lysozyme 1 [K13915; EC 3.2.1.17]
110182466: lysozyme [K13915; EC 3.2.1.17]
110182908: lysozyme [K13915; EC 3.2.1.17]
110182910: lysozyme isoform X1 [K13915; EC 3.2.1.17]
110189118: lysozyme C-like [K13915; EC 3.2.1.17]
Tsp47F (110179347): CD151 antigen [K06497]
Tsp29Fa (110180601): CD63 antigen-like [K06497]
110183012: LOW QUALITY PROTEIN: CD63 antigen-like [K06497]
110183033: CD63 antigen [K06497]
Tsp39D (110185711): CD63 antigen [K06497]
110189360: leukocyte surface antigen CD53-like [K06497]
110189361: 23 kDa integral membrane protein-like [K06497]
Tsp42Ea (110189599): 23 kDa integral membrane protein [K06497]
Tsp42Ee (110189762): 23 kDa integral membrane protein [K06497]
110189763: 23 kDa integral membrane protein [K06497]
110189764: 23 kDa integral membrane protein-like [K06497]
110177968: aminopeptidase N [K11140; EC 3.4.11.2]
superdeath (110186652): aminopeptidase N [K11140; EC 3.4.11.2]
SP1029 (110186856): aminopeptidase Ey-like [K11140; EC 3.4.11.2]
110186857: aminopeptidase N-like [K11140; EC 3.4.11.2]
110186858: aminopeptidase Ey-like [K11140; EC 3.4.11.2]
110186859: aminopeptidase N-like [K11140; EC 3.4.11.2]
110191143: LOW QUALITY PROTEIN: aminopeptidase N [K11140; EC 3.4.11.2]
110191151: aminopeptidase N [K11140; EC 3.4.11.2]
110191263: aminopeptidase N isoform X1 [K11140; EC 3.4.11.2]
Alp10 (110176239): alkaline phosphatase [K01077; EC 3.1.3.1]
Alp9 (110176240): membrane-bound alkaline phosphatase [K01077; EC 3.1.3.1]
Alp6 (110177017): LOW QUALITY PROTEIN: membrane-bound alkaline phosphatase [K01077; EC 3.1.3.1]
Alp5 (110177234): membrane-bound alkaline phosphatase [K01077; EC 3.1.3.1]
Alp12 (110181405): LOW QUALITY PROTEIN: alkaline phosphatase [K01077; EC 3.1.3.1]
Alp7 (110181667): alkaline phosphatase [K01077; EC 3.1.3.1]
Alp8 (110182520): LOW QUALITY PROTEIN: membrane-bound alkaline phosphatase [K01077; EC 3.1.3.1]
110183230: LOW QUALITY PROTEIN: membrane-bound alkaline phosphatase-like [K01077; EC 3.1.3.1]
Alp4 (110186246): alkaline phosphatase 4 [K01077; EC 3.1.3.1]
Alp11 (110187139): alkaline phosphatase, tissue-nonspecific isozyme [K01077; EC 3.1.3.1]
Alp13 (110188363): alkaline phosphatase 4 [K01077; EC 3.1.3.1]
phu (110190934): alkaline phosphatase [K01077; EC 3.1.3.1]
Alp1 (110191355): alkaline phosphatase [K01077; EC 3.1.3.1]
